Organism: Paramuricea clavata. Proteins placed by automatic annotation (unreviewed entries).

Member: diphthine--ammonia ligase (EC 6.3.1.14). Genes: PACLA_8A078972 (A0A6S7KD17)
  diphthine-[translation elongation factor 2] + NH4(+) + ATP = diphthamide-[translation elongation factor 2] + AMP + diphosphate + H(+) [RHEA:19753]
Member: 2-(3-amino-3-carboxypropyl)histidine synthase (EC 2.5.1.108). Genes: PACLA_8A083136 (A0A6S7HU99)
  L-histidyl-[translation elongation factor 2] + S-adenosyl-L-methionine = 2-[(3S)-amino-3-carboxypropyl]-L-histidyl-[translation elongation factor 2] + S-methyl-5'-thioadenosine + H(+) [RHEA:36783]
Other members. Genes: PACLA_8A052702 (A0A6S7GU28)

Pathway: peptidyl-diphthamide biosynthesis (protein modification) in Paramuricea clavata.
